A KEGG organism pathway
Organism: Citrobacter werkmanii (Prokaryotes > Bacteria > Enterobacteria > Citrobacter)
Derived from the reference map by orthology, which does not show that the pathway is active here.

Reaction sequence 1
(1) L-Glutamate => N-Acetyl-L-glutamate. Acetyl-CoA + L-Glutamate <=> CoA + N-Acetyl-L-glutamate (R00259, EC 2.3.1.1). Catalysed by amino-acid N-acetyltransferase: CO701_03245.
(2) N-Acetyl-L-glutamate => N-Acetyl-L-glutamate 5-phosphate. ATP + N-Acetyl-L-glutamate <=> ADP + N-Acetyl-L-glutamate 5-phosphate (R02649, EC 2.7.2.8). Catalysed by acetylglutamate kinase: argB (CO701_20910).
(3) N-Acetyl-L-glutamate 5-phosphate => N-Acetyl-L-glutamate 5-semialdehyde. N-Acetyl-L-glutamate 5-semialdehyde + Orthophosphate + NADP+ <=> N-Acetyl-L-glutamate 5-phosphate + NADPH + H+ (R03443, EC 1.2.1.38). Catalysed by N-acetyl-gamma-glutamyl-phosphate reductase: CO701_20915.
(4) N-Acetyl-L-glutamate 5-semialdehyde => N-Acetylornithine. N-Acetylornithine + 2-Oxoglutarate <=> N-Acetyl-L-glutamate 5-semialdehyde + L-Glutamate (R02283, EC 2.6.1.11). Catalysed by acetylornithine/N-succinyldiaminopimelate aminotransferase: CO701_23905.
(5) N-Acetylornithine => L-Ornithine. N-Acetylornithine + H2O <=> Acetate + L-Ornithine (R00669, EC 3.5.1.16). Catalysed by acetylornithine deacetylase: CO701_20920.

Reaction sequence 2
(1) Carbamoyl phosphate + L-Ornithine => L-Citrulline. Carbamoyl phosphate + L-Ornithine <=> Orthophosphate + L-Citrulline (R01398, EC 2.1.3.3). Catalysed by ornithine carbamoyltransferase: argF (CO701_19080), argF (CO701_19100).
(2) L-Citrulline + L-Aspartate => N-(L-Arginino)succinate. ATP + L-Citrulline + L-Aspartate <=> AMP + Diphosphate + N-(L-Arginino)succinate (R01954, EC 6.3.4.5). Catalysed by argininosuccinate synthase: CO701_00660.
(3) N-(L-Arginino)succinate => L-Arginine + Fumarate. N-(L-Arginino)succinate <=> Fumarate + L-Arginine (R01086, EC 4.3.2.1). Catalysed by argininosuccinate lyase: CO701_20905.

Reaction sequence 3 (genes listed for only part of it)
(1) Ammonia => L-Glutamine. ATP + L-Glutamate + Ammonia <=> ADP + Orthophosphate + L-Glutamine (R00253, EC 6.3.1.2). Catalysed by glutamine synthetase: glnA (CO701_21420).
(2) L-Glutamine => Carbamoyl phosphate. 2 ATP + L-Glutamine + HCO3- + H2O <=> 2 ADP + Orthophosphate + L-Glutamate + Carbamoyl phosphate (R00575, EC 6.3.5.5). Catalysed by carbamoyl-phosphate synthase large subunit: carB (CO701_18245); carbamoyl-phosphate synthase small subunit: CO701_18250.
(3) Carbamoyl phosphate => L-Citrulline. Reaction R01398 (argF), as in step 1 of reaction sequence 2.
(4) L-Citrulline => N-(L-Arginino)succinate. Reaction R01954 (CO701_00660), as in step 2 of reaction sequence 2.
(5) N-(L-Arginino)succinate => L-Arginine. Reaction R01086 (CO701_20905), as in step 3 of reaction sequence 2.
(6) L-Arginine => CO2 + Ammonia. Reaction R13308. No gene is listed for this step.

Further reactions
* N-Acetyl-L-citrulline => L-Citrulline. N-Acetyl-L-citrulline + H2O <=> Acetate + L-Citrulline (R09107, EC 3.5.1.16). Catalysed by acetylornithine deacetylase: CO701_20920.
* L-Glutamate <=> Ammonia. L-Glutamate + NAD+ + H2O <=> 2-Oxoglutarate + Ammonia + NADH + H+ (R00243, EC 1.4.1.3). Catalysed by glutamate dehydrogenase (NAD(P)+): CO701_08560.
* Ammonia <=> Carbamoyl phosphate. ATP + Ammonia + HCO3- <=> ADP + Carbamoyl phosphate + H2O (R00150, EC 2.7.2.2). Catalysed by carbamate kinase: CO701_03030, arcC (CO701_19095).
* L-Glutamate <=> Ammonia. L-Glutamate + NADP+ + H2O <=> 2-Oxoglutarate + Ammonia + NADPH + H+ (R00248, EC 1.4.1.3, 1.4.1.4). Catalysed by glutamate dehydrogenase (NAD(P)+): CO701_08560; glutamate dehydrogenase (NADP+): CO701_11830.
* L-Arginine <=> L-Citrulline. L-Arginine + H2O <=> L-Citrulline + Ammonia (R00552, EC 3.5.3.6). Catalysed by arginine deiminase: arcA (CO701_19090).
* L-Glutamine => Ammonia. L-Glutamine + H2O <=> L-Glutamate + Ammonia (R00256, EC 3.5.1.2, 6.3.5.5). Catalysed by glutaminase: CO701_15185, CO701_10580; carbamoyl-phosphate synthase large subunit: carB; carbamoyl-phosphate synthase small subunit: CO701_18250.
* 2-Oxoglutarate => L-Glutamate. L-Alanine + 2-Oxoglutarate <=> Pyruvate + L-Glutamate (R00258, EC 2.6.1.2). Catalysed by alanine-synthesizing transaminase: CO701_06465.
* 2-Oxoglutarate => L-Glutamate. L-Aspartate + 2-Oxoglutarate <=> Oxaloacetate + L-Glutamate (R00355, EC 2.6.1.1). Catalysed by aspartate aminotransferase: CO701_14215.

The pathway described above: Arginine biosynthesis - Citrobacter werkmanii
KEGG pathway cwe00220
Class: Metabolism > Amino acid metabolism

Modules complete in this genome
* Ornithine biosynthesis, glutamate => ornithine (M00028)
* Arginine biosynthesis, ornithine => arginine (M00844)
